Glycine biosynthesis in Oceaniradius stylonematis

Class: Amino-acid biosynthesis. Proteins placed by automatic annotation (unreviewed entries).

Sub-pathway: glycine from L-serine
Step 1 of 1: glycine hydroxymethyltransferase (EC 2.1.2.1). Genes: glyA (DEM25_011730, A0A3A8AAC4)
  (6R)-5,10-methylene-5,6,7,8-tetrahydrofolate + glycine + H2O = (6S)-5,6,7,8-tetrahydrofolate + L-serine [RHEA:15481]
